Clusters of the STRING functional association network
Organism: Candidozyma auris
Each line gives the genes, then the name.

B9J08_005157, B9J08_005217, B9J08_005238, B9J08_004612, LSM1, B9J08_004670, B9J08_004627, B9J08_004636, B9J08_004517, B9J08_004119, B9J08_004377, B9J08_002649, B9J08_002714, B9J08_002740, B9J08_002820, B9J08_002889, B9J08_002888, B9J08_003008, B9J08_003210, B9J08_003264, B9J08_003394, B9J08_003395, B9J08_003675, B9J08_003682, B9J08_003685, B9J08_002590, B9J08_002854, B9J08_003282, B9J08_003870, B9J08_003617, B9J08_002284, B9J08_002283, B9J08_002289, B9J08_002554, B9J08_002518, B9J08_002033, B9J08_002044, B9J08_002573, B9J08_002307, B9J08_000105, B9J08_000704, PAN2, B9J08_000933, B9J08_000944, B9J08_000163, PAN3 -> Mixed, incl. Negative regulation of translation, and Exonuclease, RNase T/DNA polymerase III
B9J08_005217, B9J08_005238, B9J08_004612, LSM1, B9J08_004627, B9J08_004636, B9J08_004517, B9J08_002649, B9J08_002714, B9J08_002820, B9J08_002889, B9J08_002888, B9J08_003008, B9J08_003210, B9J08_003264, B9J08_003394, B9J08_003395, B9J08_003675, B9J08_003682, B9J08_003685, B9J08_002590, B9J08_002854, B9J08_003870, B9J08_003617, B9J08_002289, B9J08_002554, B9J08_002307, B9J08_000105, B9J08_000704, B9J08_000933, B9J08_000944 -> Negative regulation of translation, and YjeF N-terminal domain
B9J08_005217, B9J08_005238, B9J08_004612, LSM1, B9J08_004636, B9J08_004517, B9J08_002649, B9J08_002820, B9J08_002889, B9J08_002888, B9J08_003008, B9J08_003394, B9J08_003395, B9J08_003675, B9J08_003682, B9J08_003685, B9J08_002590, B9J08_003870, B9J08_003617, B9J08_002289, B9J08_002554, B9J08_000105, B9J08_000704, B9J08_000933, B9J08_000944 -> CCR4-NOT core complex, and P-body
B9J08_005217, B9J08_004612, LSM1, B9J08_004636, B9J08_004517, B9J08_003675, B9J08_003682, B9J08_003685, B9J08_002289, B9J08_002554, B9J08_000105, B9J08_000704, B9J08_000944 -> mRNA decay by 5 to 3 exoribonuclease, and Eukaryotic initiation factor 4G binding
B9J08_005217, B9J08_004612, LSM1, B9J08_004636, B9J08_004517, B9J08_002289, B9J08_000105 -> mRNA decay by 5 to 3 exoribonuclease
B9J08_002649, B9J08_002820, B9J08_002889, B9J08_002888, B9J08_003008, B9J08_003394, B9J08_003395, B9J08_002590, B9J08_003870, B9J08_003617, B9J08_000933 -> CCR4-NOT core complex
B9J08_002649, B9J08_002888, B9J08_003008, B9J08_003870, B9J08_000933 -> CCR4-NOT core complex
B9J08_004627, B9J08_002714, B9J08_003210, B9J08_003264, B9J08_002854 -> Pumilio, RNA binding domain, and La-type HTH domain
B9J08_005157, B9J08_004670, B9J08_004119, B9J08_004377, B9J08_002740, B9J08_003282, B9J08_002284, B9J08_002283, B9J08_002518, B9J08_002033, B9J08_002044, B9J08_002573, PAN2, B9J08_000163, PAN3 -> Mixed, incl. Exonuclease, RNase T/DNA polymerase III, and ASTRA complex
B9J08_002740, B9J08_003282, B9J08_002284, B9J08_002283, B9J08_002033, PAN2, PAN3 -> Exonuclease, RNase T/DNA polymerase III, and PAN complex
B9J08_005157, B9J08_004670, B9J08_004119, B9J08_002518, B9J08_002573 -> ASTRA complex, and R2TP complex
B9J08_005169, B9J08_002696, B9J08_003295, B9J08_003498, B9J08_001111 -> Mixed, incl. X-domain of DnaJ-containing, and Matrin/U1-C-like, C2H2-type zinc finger
B9J08_005408, B9J08_004321, B9J08_004356, B9J08_004198, B9J08_002585, B9J08_002673, B9J08_002823, B9J08_002978, B9J08_001811, B9J08_001806, B9J08_002732, B9J08_001810, B9J08_001152, B9J08_001172, B9J08_001502 -> Mixed, incl. Rescue of stalled ribosome, and TRP channels
B9J08_005408, B9J08_004321, B9J08_004198, B9J08_002673, B9J08_002978, B9J08_001152, B9J08_001172, B9J08_001502 -> Rescue of stalled ribosome, and Sec63 domain
B9J08_002585, B9J08_002823, B9J08_001811, B9J08_002732, B9J08_001810 -> Mixed, incl. Sterol homeostasis, and Calcium ion transmembrane import into cytosol
TSR3, B9J08_005392, TRM5, B9J08_004406, KAE1, B9J08_002868, B9J08_003303, B9J08_003405, B9J08_003802, B9J08_003864, B9J08_003713, B9J08_004060, B9J08_002050, B9J08_002095, B9J08_002475, B9J08_002131, B9J08_001304, B9J08_000634, B9J08_000898, B9J08_000953, B9J08_000942, B9J08_000838, B9J08_000278, B9J08_001013 -> tRNA modification, and EKC/KEOPS complex
TSR3, B9J08_005392, TRM5, B9J08_004406, KAE1, B9J08_003303, B9J08_003405, B9J08_003864, B9J08_003713, B9J08_002050, B9J08_002095, B9J08_002475, B9J08_001304, B9J08_000898, B9J08_000953, B9J08_000942, B9J08_000838 -> Mixed, incl. Wybutosine metabolic process, and EKC/KEOPS complex
TSR3, TRM5, B9J08_003303, B9J08_003405, B9J08_003864, B9J08_003713, B9J08_002095, B9J08_002475, B9J08_001304, B9J08_000898, B9J08_000942 -> Mixed, incl. Wybutosine metabolic process, and Adenosine to inosine editing
TRM5, B9J08_003303, B9J08_003405, B9J08_003713, B9J08_002095 -> Wybutosine metabolic process
B9J08_005392, B9J08_004406, KAE1, B9J08_002050, B9J08_000953 -> EKC/KEOPS complex, and Chromatin DNA binding
B9J08_005401, B9J08_004557, B9J08_004556, B9J08_003322, B9J08_003936 -> Set3 complex
B9J08_002868, B9J08_003802, B9J08_004060, B9J08_002131, B9J08_000634, B9J08_000278, B9J08_001013 -> Mixed, incl. IBR domain, and Vacuolar amino acid transmembrane transport
B9J08_004143, B9J08_004163, B9J08_003209, B9J08_003696, B9J08_002447, B9J08_001269, B9J08_001268, B9J08_000547, B9J08_000546, B9J08_000425 -> Mixed, incl. Mitochondrial translational initiation, and Positive regulation of mitochondrial translation
B9J08_004143, B9J08_004163, B9J08_003209, B9J08_003696, B9J08_000425 -> Positive regulation of mitochondrial translation, and PPR repeat
B9J08_004926, B9J08_004969, B9J08_005020, B9J08_005059, B9J08_004968, B9J08_005359, B9J08_005457, B9J08_004530, B9J08_004547, B9J08_004640, B9J08_004723, B9J08_004848, B9J08_004881, B9J08_004697, B9J08_004458, B9J08_004421, B9J08_002877, B9J08_003042, B9J08_003067, B9J08_003227, B9J08_002930, B9J08_002952, B9J08_003550, B9J08_003607, B9J08_003619, B9J08_003772, B9J08_003913, B9J08_003938, B9J08_004004, B9J08_003867, B9J08_002136, B9J08_001758, GET2, B9J08_002738, GET3, B9J08_002547, B9J08_002576, B9J08_002103, B9J08_002229, B9J08_002553, B9J08_001599, B9J08_001680, GET1, B9J08_001121, B9J08_001159, B9J08_002170, B9J08_001285, B9J08_001595, B9J08_001079, B9J08_001262, B9J08_001004, B9J08_000526, B9J08_000794, B9J08_000793, B9J08_000843, B9J08_000929, B9J08_000936, B9J08_000096, B9J08_000095, B9J08_001002 -> Mixed, incl. Zn(2)-C6 fungal-type DNA-binding domain superfamily, and Insertion of tail-anchored proteins into the endoplasmic reticulum membrane
B9J08_004926, B9J08_005020, B9J08_005059, B9J08_005359, B9J08_005457, B9J08_004530, B9J08_004640, B9J08_004848, B9J08_004881, B9J08_004458, B9J08_004421, B9J08_002877, B9J08_003042, B9J08_003067, B9J08_003227, B9J08_002930, B9J08_002952, B9J08_003550, B9J08_003607, B9J08_003619, B9J08_003772, B9J08_003913, B9J08_003938, B9J08_004004, B9J08_003867, B9J08_001758, B9J08_002738, B9J08_002547, B9J08_002576, B9J08_002103, B9J08_002229, B9J08_001599, B9J08_001680, B9J08_001121, B9J08_001159, B9J08_002170, B9J08_001595, B9J08_001079, B9J08_001262, B9J08_001004, B9J08_000794, B9J08_000793, B9J08_000929, B9J08_000936, B9J08_001002 -> Mixed, incl. Zn(2)-C6 fungal-type DNA-binding domain superfamily, and WSC domain
B9J08_004926, B9J08_005020, B9J08_005059, B9J08_004530, B9J08_004848, B9J08_004881, B9J08_004458, B9J08_004421, B9J08_002877, B9J08_003042, B9J08_003227, B9J08_002930, B9J08_002952, B9J08_003607, B9J08_003913, B9J08_002576, B9J08_001680, B9J08_001159, B9J08_002170, B9J08_001262, B9J08_000794, B9J08_000793, B9J08_000929 -> Mixed, incl. Protein insertion into ER membrane, and SUMO is proteolytically processed
B9J08_005020, B9J08_005059, B9J08_004848, B9J08_004881, B9J08_004421, B9J08_002877, B9J08_003042, B9J08_002930, B9J08_002952, B9J08_003607, B9J08_003913, B9J08_002576, B9J08_002170, B9J08_001262, B9J08_000794, B9J08_000793, B9J08_000929 -> Mixed, incl. Protein insertion into ER membrane, and SUMO is proteolytically processed
B9J08_005020, B9J08_005059, B9J08_004848, B9J08_004881, B9J08_002877, B9J08_003042, B9J08_002952, B9J08_003607, B9J08_002170, B9J08_001262, B9J08_000794, B9J08_000793 -> Mixed, incl. Protein insertion into ER membrane, and SUMO is proteolytically processed
B9J08_005020, B9J08_004848, B9J08_004881, B9J08_003042, B9J08_002952, B9J08_001262 -> Mixed, incl. SUMO is proteolytically processed, and Monopolin complex
B9J08_005359, B9J08_004640, B9J08_003067, B9J08_003619, B9J08_003772, B9J08_003938, B9J08_001758, B9J08_002738, B9J08_002547, B9J08_002103, B9J08_002229, B9J08_001599, B9J08_001595, B9J08_001079, B9J08_000936, B9J08_001002 -> Mixed, incl. WSC domain, and FANCM-MHF complex
B9J08_003067, B9J08_003619, B9J08_003772, B9J08_003938, B9J08_001758, B9J08_002738, B9J08_002547, B9J08_002103, B9J08_001599, B9J08_001595, B9J08_001079 -> Mixed, incl. WSC domain, and FANCM-MHF complex
B9J08_003619, B9J08_003772, B9J08_002738, B9J08_002547, B9J08_001599, B9J08_001079 -> Mixed, incl. WSC domain, and CENP-T/Histone H4, histone fold
B9J08_004969, B9J08_004547, B9J08_004723, GET2, GET3, B9J08_002553, GET1, B9J08_001285, B9J08_000526, B9J08_000843 -> TRC complex, and GET complex
GET2, GET3, B9J08_002553, GET1, B9J08_000843 -> GET complex, and AAA domain
B9J08_005036, B9J08_005390, B9J08_002842, B9J08_002238, B9J08_000717 -> Ion homeostasis, and Eisosome protein 1
B9J08_005070, B9J08_004532, B9J08_003480, B9J08_002109, B9J08_002520, B9J08_001164, B9J08_001409, B9J08_000824 -> Mixed, incl. Beta-glucanase activity, and Flocculin type 3 repeat
B9J08_005344, B9J08_004642, B9J08_004722, B9J08_004822, B9J08_001729, B9J08_001190 -> Mixed, incl. Basic region leucin zipper, and Ribosomal RNA adenine methyltransferase KsgA/Erm
B9J08_005395, B9J08_004204, B9J08_002950, B9J08_003179, B9J08_002951, B9J08_003358, B9J08_003666, B9J08_004098, B9J08_002831, B9J08_002538, B9J08_002425, B9J08_001775 -> Mixed, incl. Acetate transport, and Magnesium transporter NIPA
B9J08_004204, B9J08_002951, B9J08_003666, B9J08_004098, B9J08_002831, B9J08_002538, B9J08_001775 -> Mixed, incl. Acetate transport, and Fibronectin type III
